Organism: Mollisia scopiformis. Proteins placed by automatic annotation (unreviewed entries).

Sub-pathway: N-acetyl-alpha-D-glucosamine 1-phosphate from alpha-D-glucosamine 6-phosphate (route I)
Step 1 of 2: glucosamine-phosphate N-acetyltransferase (EC 2.3.1.4). Genes: LY89DRAFT_788976 (A0A132B897), LY89DRAFT_656182 (A0A132BDE9), LY89DRAFT_680355 (A0A194XTV2)
  D-glucosamine 6-phosphate + acetyl-CoA = N-acetyl-D-glucosamine 6-phosphate + CoA + H(+) [RHEA:10292]
Step 2 of 2: phosphoacetylglucosamine mutase (EC 5.4.2.3). Genes: LY89DRAFT_677417 (A0A132B7Y4)
  N-acetyl-alpha-D-glucosamine 1-phosphate = N-acetyl-D-glucosamine 6-phosphate [RHEA:23804]

Sub-pathway: alpha-D-glucosamine 6-phosphate from D-fructose 6-phosphate
Step 1 of 1: glutamine--fructose-6-phosphate transaminase (isomerizing) (EC 2.6.1.16). Genes: LY89DRAFT_297647 (A0A194XQC1)
  D-fructose 6-phosphate + L-glutamine = D-glucosamine 6-phosphate + L-glutamate [RHEA:13237]

Not placed at a step:
Other members. Genes: LY89DRAFT_555524 (A0A194X8U7), LY89DRAFT_694164 (A0A194XMV6)

Pathway: UDP-N-acetyl-alpha-D-glucosamine biosynthesis (nucleotide-sugar biosynthesis) in Mollisia scopiformis.
